Organism: Zea mays

Inferred computationally, by protein orthology, from the curated rice pathway; names of forms and residue numbers follow that pathway's proteins.

Steps:

Reaction 1: L-glutamine+2-oxaloglutarate+ 2 reduced ferredoxins->2 L-glutamate+2 oxidized ferredoxins
2 a reduced ferredoxin + L-Gln + 2OG -> 2 L-Glu + 2 an oxidized ferredoxin
Takes place in: plastid stroma
Catalysed by: GLSF, glutamate synthase (ferredoxin) activity (EC 1.4.7.1)
Where:
  L-Gln = L-glutamine zwitterion
  2OG = 2-oxoglutarate(2-)
  L-Glu = L-glutamate(1-)
Follows, from another pathway: Formation of L-Gln from L-Glu in cytosol

Participating genes (1): GLSF

These steps make up the pathway: Glutamate biosynthesis V
Plant Reactome R-ZMA-1119420; GO: L-glutamate biosynthetic process (GO:0097054)

Part of: Amino acid biosynthesis